Calcium signaling pathway - Galeopterus variegatus (Sunda flying lemur)
KEGG pathway gvr04020
Organism: Galeopterus variegatus (Sunda flying lemur) (Eukaryotes > Animals > Mammals > Dermoptera)
Derived from the reference map by orthology, which does not show that the pathway is active here.
Class: Environmental Information Processing > Signal transduction

[Interactions and regulation (reference wiring, genes placed by orthology)]
  SLC8A1/SLC8A3/SLC8A2 is linked to Sodium cation and Calcium cation (relation type not given).
  Calcium cation is linked to PLCD4/PLCD3/PLCD1 and MCU (relation type not given).
  PLCD4/PLCD3/PLCD1 is linked to ITPR1/103597698 [ITPR3] via D-myo-Inositol 1,4,5-trisphosphate.
  PLCD4/PLCD3/PLCD1 is linked to PRKCA group (PRKCA, PRKCB, PRKCG, 103583388 [PRKCG]) via Diacylglycerol.
  ITPR1/103597698 [ITPR3] is linked to Calcium cation (relation type not given).
  PRKCA group is linked to Calcium cation (relation type not given).
  CHRM1 group (CHRM1, CHRM3, ADRB1, ADRB2, DRD1, HRH2, HTR4, HTR5A, HTR6, HTR7, ADORA2A, ADORA2B, DRD5, 103584462 [CHRM5], 103597458 [CHRM5]) activates GNAS/GNAL/103608866 [GNAS].
  GNAS/GNAL/103608866 [GNAS] activates ADCY1 group (ADCY1, ADCY2, ADCY3, ADCY4, ADCY7, ADCY8, ADCY9, 103583204 [ADCY7]).
  ADCY1 group is linked to PRKACA/PRKACB via 3',5'-Cyclic AMP.
  PRKACA/PRKACB inhibits PLN by phosphorylation.
  PLN inhibits ATP2A3/ATP2A2/ATP2A1.
  ATP2A3/ATP2A2/ATP2A1 is linked to Calcium cation (relation type not given).
  ATP2B3 group (ATP2B3, ATP2B1, ATP2B4, ATP2B2) is linked to Calcium cation (relation type not given).
  STIM2 activates ORAI1/ORAI2.
  ORAI1/ORAI2 is linked to Calcium cation (relation type not given).
  SLN/ERLN inhibits ATP2A3/ATP2A2/ATP2A1.
  The complex of VDAC1/VDAC2/103589264 [VDAC3] + PPIF + SLC25A6 group (SLC25A6, SLC25A5, SLC25A31, SLC25A4) is linked to Calcium cation (relation type not given).
  TNNC1/TNNC2 is linked to Calcium cation (relation type not given).
  CACNA1C group (CACNA1C, CACNA1F, CACNA1S, 103603077 [CACNA1D]) is linked to Calcium cation (relation type not given).
  CACNA1C group activates RYR1/RYR2/RYR3.
  RYR1/RYR2/RYR3 is linked to Calcium cation (relation type not given).
  CACNA1A/CACNA1E/103604574 [CACNA1B] is linked to Calcium cation (relation type not given).
  CACNA1G/CACNA1H/CACNA1I is linked to Calcium cation (relation type not given).
  GRIN1 group (GRIN1, GRIN2A, GRIN2B, GRIN2C, GRIN2D, GRIN3A, GRIN3B, P2RX2, P2RX3, P2RX4, P2RX5, P2RX6, P2RX7, 103585251 [CHRNA7], 103581281 [P2RX6]) is linked to Calcium cation (relation type not given).
  HRC binds TRDN.
  HRC binds ATP2A3/ATP2A2/ATP2A1.
  PHKG1 group (PHKG1, PHKG2, PHKB, PHKA2, 103596281 [PHKA_B]) binds CALM1 group (CALM1, CALML4, CALM3, CALML6, CALML5, 103601309 [CALM], 103601992 [CALM]).
  CALM1 group activates MYLK group (MYLK, MYLK2, MYLK3, MYLK4), PDE1C/PDE1A/PDE1B and ADCY1/ADCY3/ADCY8.
  CALM1 group is linked to Calcium cation (relation type not given).
  CALM1 group binds NOS1/NOS2/NOS3.
  PPP3CA group (PPP3CA, PPP3CC, PPP3CB, PPP3R2) binds CALM1 group.
  PPP3CA group activates NFATC1 group (NFATC1, NFATC2, NFATC3, NFATC4) and TFEB by dephosphorylation.
  CAMK1D group (CAMK1D, CAMK1G, CAMK2D, CAMK2A, CAMK2B, CAMK2G, CAMK4) binds CALM1 group.
  EGF group (EGF, TGFA, PDGFA, PDGFB, PDGFD, PDGFC, FGF1, FGF5, FGF7, FGF20, FGF9, FGF17, FGF18, FGF8, FGF16, FGF10, FGF3, FGF6, FGF22, FGF19, FGF21, FGF23, VEGFA, VEGFB, VEGFC, VEGFD, NGF, HGF, MST1, GDNF, 103604998 [FGF]) activates EGFR group (EGFR, ERBB2, ERBB3, PDGFRA, PDGFRB, FGFR1, FGFR2, FGFR3, FGFR4, FLT1, FLT4, KDR, NTRK1, NTRK2, NTRK3, MET, MST1R, RET, 103604776 [EGFR]).
  EGFR group activates PLCG1/PLCG2.
  PLCG1/PLCG2 is linked to ITPR1/103597698 [ITPR3] via D-myo-Inositol 1,4,5-trisphosphate.
  PLCG1/PLCG2 is linked to PRKCA group via Diacylglycerol.
  F2R group (F2R, BDKRB1, BDKRB2, CHRM1, CHRM2, CHRM3, ADRA1A, ADRA1B, ADRA1D, HRH1, HTR2C, HTR2A, HTR2B, AGTR1, GRPR, CCKAR, CCKBR, CXCR4, EDNRA, EDNRB, NTSR1, TACR1, TACR2, TACR3, AVPR1A, AVPR1B, OXTR, LHCGR, PTGER1, PTGER3, PTGFR, TBXA2R, PTAFR, TRHR, LTB4R2, CYSLTR1, CYSLTR2, GRM5, 103610123 [F2R], 103604759 [TRHR], 103592255 [GRM1]) activates GNAQ group (GNAQ, GNA15, 103604359 [GNA11], 103582357 [GNA14]).
  GNAQ group activates PLCB3 group (PLCB3, PLCB1, PLCB4, 103588545 [PLCB], 103591300 [PLCB]).
  PLCB3 group is linked to ITPR1/103597698 [ITPR3] via D-myo-Inositol 1,4,5-trisphosphate.
  PLCB3 group is linked to PRKCA group via Diacylglycerol.
  103582933 [TRAV]/103604227 [TRAV]/103605353 [TRBV] activates PLCG1/PLCG2.
  103583500 [IGH] group (103583500 [IGH], 103606671 [IGH], 103607357 [IGH], 103609769 [IGH]) activates PLCG1/PLCG2.
  PLCZ1 is linked to ITPR1/103597698 [ITPR3] via D-myo-Inositol 1,4,5-trisphosphate.
  PLCZ1 is linked to PRKCA group via Diacylglycerol.
  CASQ2/103602092 [CASQ1] binds the complex of TRDN + 103608013 [ASPH] + RYR1/RYR2/RYR3.
  PTK2B is linked to Calcium cation (relation type not given).
  CD38 is linked to RYR1/RYR2/RYR3 via Cyclic ADP-ribose.
  CD38 is linked to ATP and NADH (relation type not given).
  CD38 is linked to TPCN1/TPCN2 via Nicotinic acid adenine dinucleotide phosphate.
  TPCN1/TPCN2 is linked to Calcium cation (relation type not given).
  SPHK1/103587741 [SPHK]/103587745 [SPHK] is linked to Sphingosine 1-phosphate (relation type not given).
  1-Phosphatidyl-1D-myo-inositol 3,5-bisphosphate is linked to TPCN1/TPCN2 and MCOLN1/MCOLN2/MCOLN3 (relation type not given).
  MCOLN1/MCOLN2/MCOLN3 is linked to Calcium cation (relation type not given).
  ITPKB/ITPKA/ITPKC is linked to Calcium cation (relation type not given).

[Genes]
  103608013: aspartyl/asparaginyl beta-hydroxylase-like [K00476; EC 1.14.11.16]
  PHKG1 (103604879): phosphorylase b kinase gamma catalytic chain, skeletal muscle/heart isoform [K00871; EC 2.7.11.19]
  PHKG2 (103609800): phosphorylase b kinase gamma catalytic chain, liver/testis isoform [K00871; EC 2.7.11.19]
  MYLK (103588665): myosin light chain kinase, smooth muscle isoform X1 [K00907; EC 2.7.11.18]
  MYLK2 (103594036): myosin light chain kinase 2, skeletal/cardiac muscle isoform X1 [K00907; EC 2.7.11.18]
  MYLK3 (103596627): myosin light chain kinase 3 [K00907; EC 2.7.11.18]
  MYLK4 (103596703): myosin light chain kinase family member 4 isoform X1 [K00907; EC 2.7.11.18]
  ITPKB (103599423): inositol-trisphosphate 3-kinase B [K00911; EC 2.7.1.127]
  ITPKA (103603108): inositol-trisphosphate 3-kinase A [K00911; EC 2.7.1.127]
  ITPKC (103603552): inositol-trisphosphate 3-kinase C [K00911; EC 2.7.1.127]
  PLCG1 (103606318): 1-phosphatidylinositol 4,5-bisphosphate phosphodiesterase gamma-1 isoform X1 [K01116; EC 3.1.4.11]
  CD38 (103601094): ADP-ribosyl cyclase/cyclic ADP-ribose hydrolase 1 [K01242; EC 3.2.2.6, 2.4.99.20]
  CALM1 (103588449): calmodulin [K02183]
  CALML4 (103591330): calmodulin-like protein 4 isoform X1 [K02183]
  CALM3 (103592983): LOW QUALITY PROTEIN: calmodulin [K02183]
  CALML6 (103599723): LOW QUALITY PROTEIN: calmodulin-like protein 6 [K02183]
  103601309: calmodulin-like protein 3 [K02183]
  CALML5 (103601310): calmodulin-like protein 5 [K02183]
  103601992: calmodulin-like [K02183]
  NGF (103591972): beta-nerve growth factor [K02582]
  PRKCA (103599847): protein kinase C alpha type [K02677; EC 2.7.11.13]
  NTRK1 (103588563): high affinity nerve growth factor receptor isoform X1 [K03176; EC 2.7.10.1]
  F2R (103604130): LOW QUALITY PROTEIN: proteinase-activated receptor 1 [K03914]
  103610123: LOW QUALITY PROTEIN: proteinase-activated receptor 1-like [K03914]
  BDKRB1 (103605884): B1 bradykinin receptor [K03915]
  BDKRB2 (103610748): B2 bradykinin receptor [K03916]
  CHRM1 (103591105): muscarinic acetylcholine receptor M1 [K04129]
  CHRM2 (103606149): muscarinic acetylcholine receptor M2 [K04130]
  CHRM3 (103586690): muscarinic acetylcholine receptor M3 [K04131]
  103584462: muscarinic acetylcholine receptor M5 [K04133]
  103597458: muscarinic acetylcholine receptor M5-like [K04133]
  ADRA1A (103584608): alpha-1A adrenergic receptor [K04135]
  ADRA1B (103602759): alpha-1B adrenergic receptor [K04136]
  ADRA1D (103604920): alpha-1D adrenergic receptor [K04137]
  ADRB1 (103589135): beta-1 adrenergic receptor [K04141]
  ADRB2 (103603414): beta-2 adrenergic receptor [K04142]
  DRD1 (103593468): D(1A) dopamine receptor [K04144]
  HRH1 (103605972): histamine H1 receptor [K04149]
  HRH2 (103593471): histamine H2 receptor isoform X1 [K04150]
  HTR2C (103586818): 5-hydroxytryptamine receptor 2C isoform X1 [K04157]
  HTR2A (103589729): LOW QUALITY PROTEIN: 5-hydroxytryptamine receptor 2A [K04157]
  HTR2B (103603275): LOW QUALITY PROTEIN: 5-hydroxytryptamine receptor 2B [K04157]
  HTR4 (103601407): 5-hydroxytryptamine receptor 4 isoform X1 [K04160]
  HTR5A (103585969): 5-hydroxytryptamine receptor 5A [K04161]
  HTR6 (103605043): 5-hydroxytryptamine receptor 6 [K04162]
  HTR7 (103595039): 5-hydroxytryptamine receptor 7 isoform X1 [K04163]
  AGTR1 (103597449): type-1 angiotensin II receptor [K04166]
  GRPR (103600868): gastrin-releasing peptide receptor [K04169]
  CXCR4 (103591817): C-X-C chemokine receptor type 4 [K04189]
  CCKAR (103589633): cholecystokinin receptor type A [K04194]
  CCKBR (103591277): gastrin/cholecystokinin type B receptor isoform X1 [K04195]
  EDNRA (103583369): endothelin-1 receptor [K04197]
  EDNRB (103590322): LOW QUALITY PROTEIN: endothelin B receptor [K04198]
  NTSR1 (103596223): neurotensin receptor type 1 [K04211]
  TACR1 (103596127): substance-P receptor [K04222]
  TACR2 (103603193): substance-K receptor [K04223]
  TACR3 (103586567): neuromedin-K receptor [K04224]
  AVPR1A (103595423): vasopressin V1a receptor [K04226]
  AVPR1B (103590774): vasopressin V1b receptor [K04227]
  OXTR (103610799): oxytocin receptor [K04229]
  LHCGR (103598691): lutropin-choriogonadotropic hormone receptor [K04248]
  PTGER1 (103585156): prostaglandin E2 receptor EP1 subtype [K04258]
  PTGER3 (103589785): prostaglandin E2 receptor EP3 subtype [K04260]
  PTGFR (103609526): LOW QUALITY PROTEIN: prostaglandin F2-alpha receptor [K04262]
  TBXA2R (103598832): thromboxane A2 receptor [K04264]
  ADORA2A (103591926): adenosine receptor A2a [K04266]
  ADORA2B (103588970): adenosine receptor A2b [K04267]
  PTAFR (103606537): platelet-activating factor receptor [K04279]
  103604759: LOW QUALITY PROTEIN: thyrotropin-releasing hormone receptor-like [K04282]
  TRHR (103609284): thyrotropin-releasing hormone receptor [K04282]
  LTB4R2 (103590146): leukotriene B4 receptor 2 [K04297]
  CYSLTR1 (103609170): cysteinyl leukotriene receptor 1 [K04322]
  CYSLTR2 (103610442): cysteinyl leukotriene receptor 2 [K04323]
  CACNA1A (103595819): voltage-dependent P/Q-type calcium channel subunit alpha-1A [K04344]
  PRKACA (103585135): cAMP-dependent protein kinase catalytic subunit alpha isoform X1 [K04345; EC 2.7.11.11]
  PRKACB (103589593): cAMP-dependent protein kinase catalytic subunit beta isoform X1 [K04345; EC 2.7.11.11]
  PPP3CA (103591114): serine/threonine-protein phosphatase 2B catalytic subunit alpha isoform [K04348; EC 3.1.3.16]
  PPP3CC (103598106): serine/threonine-protein phosphatase 2B catalytic subunit gamma isoform isoform X1 [K04348; EC 3.1.3.16]
  PPP3CB (103598210): serine/threonine-protein phosphatase 2B catalytic subunit beta isoform isoform X1 [K04348; EC 3.1.3.16]
  EGF (103588497): pro-epidermal growth factor isoform X1 [K04357]
  FGF5 (103586304): fibroblast growth factor 5 isoform X1 [K04358]
  FGF7 (103588673): fibroblast growth factor 7 [K04358]
  FGF20 (103588746): fibroblast growth factor 20 [K04358]
  FGF9 (103591744): fibroblast growth factor 9 [K04358]
  FGF17 (103593962): fibroblast growth factor 17 [K04358]
  FGF18 (103594351): fibroblast growth factor 18 [K04358]
  FGF8 (103595413): fibroblast growth factor 8 [K04358]
  FGF16 (103597068): fibroblast growth factor 16 [K04358]
  FGF10 (103602136): fibroblast growth factor 10 isoform X1 [K04358]
  103604998: fibroblast growth factor [K04358]
  FGF3 (103604999): fibroblast growth factor 3 [K04358]
  FGF6 (103609408): fibroblast growth factor 6 [K04358]
  FGF22 (103610085): fibroblast growth factor 22 [K04358]
  PDGFA (103595105): platelet-derived growth factor subunit A isoform X1 [K04359]
  NTRK2 (103592883): BDNF/NT-3 growth factors receptor isoform X1 [K04360; EC 2.7.10.1]
  EGFR (103595295): epidermal growth factor receptor [K04361; EC 2.7.10.1]
  103604776: epidermal growth factor receptor-like [K04361; EC 2.7.10.1]
  FGFR1 (103598755): fibroblast growth factor receptor 1 [K04362; EC 2.7.10.1]
  PDGFRA (103589787): platelet-derived growth factor receptor alpha [K04363; EC 2.7.10.1]
  NFATC1 (103585050): nuclear factor of activated T-cells, cytoplasmic 1 [K04446]
  CAMK2D (103583890): calcium/calmodulin-dependent protein kinase type II subunit delta isoform X1 [K04515; EC 2.7.11.17]
  CAMK2A (103585039): calcium/calmodulin-dependent protein kinase type II subunit alpha [K04515; EC 2.7.11.17]
  CAMK2B (103592962): calcium/calmodulin-dependent protein kinase type II subunit beta isoform X1 [K04515; EC 2.7.11.17]
  CAMK2G (103595135): calcium/calmodulin-dependent protein kinase type II subunit gamma [K04515; EC 2.7.11.17]
  103592255: metabotropic glutamate receptor 1 [K04603]
  GRM5 (103600566): metabotropic glutamate receptor 5 [K04604]
  GNAS (103608810): guanine nucleotide-binding protein G(s) subunit alpha isoforms XLas isoform X1 [K04632]
  103608866: neuroendocrine secretory protein 55 [K04632]
  GNAL (103603516): guanine nucleotide-binding protein G(olf) subunit alpha [K04633]
  GNAQ (103587098): guanine nucleotide-binding protein G(q) subunit alpha [K04634]
  103604359: guanine nucleotide-binding protein subunit alpha-11 [K04635]
  103582357: guanine nucleotide-binding protein subunit alpha-14 [K04636]
  GNA15 (103608779): guanine nucleotide-binding protein subunit alpha-15 [K04637]
  103587741: sphingosine kinase 2-like [K04718; EC 2.7.1.91]
  103587745: sphingosine kinase 2 [K04718; EC 2.7.1.91]
  SPHK1 (103605508): sphingosine kinase 1 [K04718; EC 2.7.1.91]
  103585251: neuronal acetylcholine receptor subunit alpha-7 [K04809]
  103604574: voltage-dependent calcium channel N type alpha-1B [K04849]
  CACNA1C (103595029): voltage-dependent L-type calcium channel subunit alpha-1C [K04850]
  103603077: voltage-dependent calcium channel L type alpha-1D [K04851]
  CACNA1E (103586186): voltage-dependent R-type calcium channel subunit alpha-1E isoform X1 [K04852]
  CACNA1F (103602700): voltage-dependent L-type calcium channel subunit alpha-1F [K04853]
  CACNA1G (103588981): voltage-dependent T-type calcium channel subunit alpha-1G [K04854]
  CACNA1H (103588777): voltage-dependent T-type calcium channel subunit alpha-1H [K04855]
  CACNA1I (103602281): voltage-dependent T-type calcium channel subunit alpha-1I [K04856]
  CACNA1S (103597229): voltage-dependent L-type calcium channel subunit alpha-1S [K04857]
  ITPR1 (103598637): inositol 1,4,5-trisphosphate receptor type 1 [K04958]
  103597698: inositol 1,4,5-trisphosphate receptor type 3 [K04960]
  RYR1 (103591479): ryanodine receptor 1 [K04961]
  RYR2 (103587713): ryanodine receptor 2 isoform X1 [K04962]
  RYR3 (103599866): ryanodine receptor 3 [K04963]
  MCOLN1 (103596858): mucolipin-1 [K04992]
  MCOLN2 (103599683): mucolipin 2 [K04993]
  MCOLN3 (103599686): mucolipin 3 [K04994]
  ERBB2 (103605206): receptor tyrosine-protein kinase erbB-2 [K05083; EC 2.7.10.1]
  ERBB3 (103593998): receptor tyrosine-protein kinase erbB-3 isoform X1 [K05084; EC 2.7.10.1]
  PDGFRB (103585042): platelet-derived growth factor receptor beta isoform X1 [K05089; EC 2.7.10.1]
  FGFR2 (103601242): fibroblast growth factor receptor 2 isoform X1 [K05093; EC 2.7.10.1]
  FGFR3 (103587648): fibroblast growth factor receptor 3 [K05094; EC 2.7.10.1]
  FGFR4 (103593101): fibroblast growth factor receptor 4 isoform X1 [K05095; EC 2.7.10.1]
  FLT1 (103596721): vascular endothelial growth factor receptor 1 [K05096; EC 2.7.10.1]
  FLT4 (103590309): vascular endothelial growth factor receptor 3 [K05097; EC 2.7.10.1]
  KDR (103603020): vascular endothelial growth factor receptor 2 [K05098; EC 2.7.10.1]
  MET (103597189): hepatocyte growth factor receptor [K05099; EC 2.7.10.1]
  MST1R (103589538): macrophage-stimulating protein receptor isoform X1 [K05100; EC 2.7.10.1]
  NTRK3 (103585719): NT-3 growth factor receptor isoform X1 [K05101; EC 2.7.10.1]
  RET (103605929): proto-oncogene tyrosine-protein kinase receptor Ret [K05126; EC 2.7.10.1]
  GRIN1 (103593496): glutamate receptor ionotropic, NMDA 1 isoform X1 [K05208]
  GRIN2A (103590387): glutamate receptor ionotropic, NMDA 2A [K05209]
  GRIN2B (103592420): glutamate receptor ionotropic, NMDA 2B [K05210]
  GRIN2C (103603698): glutamate receptor ionotropic, NMDA 2C [K05211]
  GRIN2D (103587773): glutamate receptor ionotropic, NMDA 2D [K05212]
  GRIN3A (103604523): glutamate receptor ionotropic, NMDA 3A [K05213]
  GRIN3B (103603494): glutamate receptor ionotropic, NMDA 3B [K05214]
  P2RX2 (103585289): P2X purinoceptor 2 [K05216]
  P2RX3 (103595505): P2X purinoceptor 3 [K05217]
  P2RX4 (103588688): P2X purinoceptor 4 [K05218]
  P2RX5 (103587346): P2X purinoceptor 5 [K05219]
  P2RX7 (103588687): P2X purinoceptor 7 [K05220]
  103581281: P2X purinoceptor 6 [K05221]
  P2RX6 (103592716): P2X purinoceptor 6 [K05221]
  VEGFA (103585760): LOW QUALITY PROTEIN: vascular endothelial growth factor A [K05448]
  VEGFC (103597355): vascular endothelial growth factor C [K05449]
  VEGFD (103604028): vascular endothelial growth factor D [K05449]
  PDGFD (103586679): platelet-derived growth factor D isoform X1 [K05450]
  PDGFC (103590948): platelet-derived growth factor C isoform X1 [K05450]
  GDNF (103596138): glial cell line-derived neurotrophic factor isoform X1 [K05452]
  HGF (103587362): hepatocyte growth factor isoform X1 [K05460]
  DRD5 (103589482): D(1B) dopamine receptor [K05840]
  SLC8A1 (103589902): sodium/calcium exchanger 1 [K05849]
  SLC8A3 (103595309): sodium/calcium exchanger 3 [K05849]
  SLC8A2 (103601614): sodium/calcium exchanger 2 [K05849]
  ATP2B3 (103593925): plasma membrane calcium-transporting ATPase 3 isoform X1 [K05850; EC 7.2.2.10]
  ATP2B1 (103595892): plasma membrane calcium-transporting ATPase 1 isoform X1 [K05850; EC 7.2.2.10]
  ATP2B4 (103600020): plasma membrane calcium-transporting ATPase 4 isoform X1 [K05850; EC 7.2.2.10]
  ATP2B2 (103604684): plasma membrane calcium-transporting ATPase 2 isoform X1 [K05850; EC 7.2.2.10]
  PLN (103599165): phospholamban [K05852]
  ATP2A3 (103587272): LOW QUALITY PROTEIN: sarcoplasmic/endoplasmic reticulum calcium ATPase 3 [K05853; EC 7.2.2.10]
  ATP2A2 (103588685): LOW QUALITY PROTEIN: sarcoplasmic/endoplasmic reticulum calcium ATPase 2 [K05853; EC 7.2.2.10]
  ATP2A1 (103595592): sarcoplasmic/endoplasmic reticulum calcium ATPase 1 [K05853; EC 7.2.2.10]
  PLCD4 (103588915): 1-phosphatidylinositol 4,5-bisphosphate phosphodiesterase delta-4 [K05857; EC 3.1.4.11]
  PLCD3 (103595999): 1-phosphatidylinositol 4,5-bisphosphate phosphodiesterase delta-3 [K05857; EC 3.1.4.11]
  PLCD1 (103602095): 1-phosphatidylinositol 4,5-bisphosphate phosphodiesterase delta-1 isoform X1 [K05857; EC 3.1.4.11]
  PLCB3 (103586228): 1-phosphatidylinositol 4,5-bisphosphate phosphodiesterase beta-3 [K05858; EC 3.1.4.11]
  103588545: 1-phosphatidylinositol 4,5-bisphosphate phosphodiesterase beta-2-like [K05858; EC 3.1.4.11]
  103591300: 1-phosphatidylinositol 4,5-bisphosphate phosphodiesterase beta-2 isoform X1 [K05858; EC 3.1.4.11]
  PLCB1 (103596484): LOW QUALITY PROTEIN: 1-phosphatidylinositol 4,5-bisphosphate phosphodiesterase beta-1 [K05858; EC 3.1.4.11]
  PLCB4 (103606378): 1-phosphatidylinositol 4,5-bisphosphate phosphodiesterase beta-4 [K05858; EC 3.1.4.11]
  PLCG2 (103591521): 1-phosphatidylinositol 4,5-bisphosphate phosphodiesterase gamma-2 [K05859; EC 3.1.4.11]
  PLCZ1 (103594586): 1-phosphatidylinositol 4,5-bisphosphate phosphodiesterase zeta-1 [K05861; EC 3.1.4.11]
  VDAC1 (103592400): voltage-dependent anion-selective channel protein 1 [K05862]
  SLC25A6 (103586826): ADP/ATP translocase 3 [K05863]
  SLC25A5 (103589291): ADP/ATP translocase 2 [K05863]
  SLC25A31 (103597742): ADP/ATP translocase 4 [K05863]
  SLC25A4 (103602232): ADP/ATP translocase 1 [K05863]
  TNNC1 (103590352): troponin C, slow skeletal and cardiac muscles [K05865]
  CAMK4 (103603361): calcium/calmodulin-dependent protein kinase type IV [K05869; EC 2.7.11.17]
  PTK2B (103595200): protein-tyrosine kinase 2-beta [K05871; EC 2.7.10.2]
  PPP3R2 (103604521): calcineurin subunit B type 2 isoform X1 [K06268]
  103583500: immunoglobulin heavy chain [K06856]
  103606671: immunoglobulin heavy chain [K06856]
  103607357: immunoglobulin heavy chain [K06856]
  103609769: immunoglobulin heavy chain [K06856]
  PHKB (103595320): phosphorylase kinase alpha/beta subunit [K07190]
  PHKA2 (103596264): phosphorylase kinase alpha/beta subunit [K07190]
  103596281: phosphorylase kinase alpha/beta subunit [K07190]
  ADCY1 (103599611): adenylate cyclase type 1 [K08041; EC 4.6.1.1]
  ADCY2 (103597918): adenylate cyclase type 2 [K08042; EC 4.6.1.1]
  ADCY3 (103588815): adenylate cyclase type 3 [K08043; EC 4.6.1.1]
  ADCY4 (103590144): adenylate cyclase type 4 isoform X1 [K08044; EC 4.6.1.1]
  103583204: adenylate cyclase type 7-like [K08047; EC 4.6.1.1]
  ADCY7 (103594947): adenylate cyclase type 7 [K08047; EC 4.6.1.1]
  ADCY8 (103591872): adenylate cyclase type 8 [K08048; EC 4.6.1.1]
  ADCY9 (103591384): adenylate cyclase type 9 [K08049; EC 4.6.1.1]
  TGFA (103603040): protransforming growth factor alpha isoform X1 [K08774]
  CAMK1D (103592068): calcium/calmodulin-dependent protein kinase type 1D [K08794; EC 2.7.11.17]
  CAMK1G (103598269): calcium/calmodulin-dependent protein kinase type 1G [K08794; EC 2.7.11.17]
  PPIF (103607906): peptidyl-prolyl cis-trans isomerase F, mitochondrial [K09565; EC 5.2.1.8]
  103582933: T cell receptor alpha chain V region [K10784]
  103604227: T cell receptor alpha chain V region [K10784]
  103605353: T-cell receptor beta chain V region [K10785]
  TNNC2 (103589586): troponin C, skeletal muscle [K12042]
  NOS1 (103593457): nitric oxide synthase, brain [K13240; EC 1.14.13.39]
  NOS2 (103604568): LOW QUALITY PROTEIN: nitric oxide synthase, inducible [K13241; EC 1.14.13.39]
  NOS3 (103585106): nitric oxide synthase, endothelial isoform X1 [K13242; EC 1.14.13.39]
  PDE1C (103590243): calcium/calmodulin-dependent 3',5'-cyclic nucleotide phosphodiesterase 1C isoform X1 [K13755; EC 3.1.4.17]
  PDE1A (103594374): LOW QUALITY PROTEIN: calcium/calmodulin-dependent 3',5'-cyclic nucleotide phosphodiesterase 1A [K13755; EC 3.1.4.17]
  PDE1B (103603581): calcium/calmodulin-dependent 3',5'-cyclic nucleotide phosphodiesterase 1B isoform X1 [K13755; EC 3.1.4.17]
  TPCN2 (103595854): two pore calcium channel protein 2 [K14077]
  VDAC2 (103605434): voltage-dependent anion-selective channel protein 2 [K15040]
  103589264: voltage-dependent anion channel protein 3 [K15041]
  TFEB (103587472): transcription factor EB [K15590]
  ORAI1 (103584633): calcium release-activated calcium channel protein 1 [K16056]
  ORAI2 (103610294): calcium release-activated calcium channel protein 2 [K16057]
  VEGFB (103586230): vascular endothelial growth factor B [K16858]
  TPCN1 (103590363): two pore calcium channel protein 1 [K16896]
  NFATC2 (103598251): nuclear factor of activated T-cells, cytoplasmic 2 isoform X1 [K17332]
  NFATC3 (103586032): nuclear factor of activated T-cells, cytoplasmic 3 [K17333]
  NFATC4 (103590142): nuclear factor of activated T-cells, cytoplasmic 4 isoform X1 [K17334]
  PDGFB (103600468): platelet-derived growth factor subunit B isoform X1 [K17386]
  STIM2 (103601341): stromal interaction molecule 2 [K18196]
  FGF1 (103590682): fibroblast growth factor 1 isoform X1 [K18496]
  PRKCB (103592574): protein kinase C beta type isoform X1 [K19662; EC 2.7.11.13]
  103583388: protein kinase C gamma type [K19663; EC 2.7.11.13]
  PRKCG (103599669): protein kinase C gamma type [K19663; EC 2.7.11.13]
  MCU (103607297): calcium uniporter protein, mitochondrial [K20858]
  FGF23 (103603960): fibroblast growth factor 23 [K22428]
  FGF21 (103587751): fibroblast growth factor 21 [K22429]
  FGF19 (103604091): fibroblast growth factor 19 [K22603]
  SLN (103597365): sarcolipin [K22642]
  MST1 (103589550): hepatocyte growth factor-like protein [K23441]
  CASQ2 (103596725): calsequestrin 2 [K23445]
  TRDN (103596609): triadin [K23449]
  HRC (103587770): sarcoplasmic reticulum histidine-rich calcium-binding protein [K23450]
  103602092: calsequestrin 1 [K23468]
  ERLN (103585192): endoregulin [K26468]
